Klebsiella pneumoniae K2044
===========================

Carbohydrate-active enzymes of this genome, by CAZy family (locus or protein name [GenBank protein]).
Taxonomy ID: 573
Lineage: cellular organisms; Bacteria; Pseudomonadati; Pseudomonadota; Gammaproteobacteria; Enterobacterales; Enterobacteriaceae; Klebsiella; complex; Klebsiella pneumoniae
Glycoside Hydrolases (GH) in 64 proteins; GlycosylTransferases (GT) in 49 proteins; Polysaccharide Lyases (PL) in 1 proteins; Carbohydrate Esterases (CE) in 5 proteins; Carbohydrate-Binding Modules (CBM) in 15 proteins

GH1
  C2D63_11535 [QFY17251.1]
  C2D63_04490 [QFY15973.1]
  C2D63_07930 [QFY16606.1]
  C2D63_06630 [QFY16372.1]
  C2D63_05350 [QFY16138.1]
  C2D63_05440 [QFY16155.1]
  C2D63_17235 [QFY18308.1]
  C2D63_04070 [QFY15895.1]
GH2
  C2D63_13410 (LacZ) [QFY17598.1]
  C2D63_14595 [QFY17823.1]
GH3
  C2D63_15855 [QFY18055.1]
  C2D63_07965 [QFY16612.1]
  C2D63_05935 [QFY16243.1]
GH4
  C2D63_23935 [QFY19506.1]
  C2D63_15090 [QFY17912.1]
  C2D63_23230 [QFY20071.1]
  C2D63_14705 [QFY17840.1]
  C2D63_12980 [QFY17519.1]
  C2D63_00105 [QFY15161.1]
  C2D63_00500 [QFY15235.1]
GH5+CBM35
  C2D63_05345 [QFY16137.1]
GH8
  C2D63_01220 [QFY15364.1]
  C2D63_01180 [QFY15357.1]
GH13
  C2D63_09105 [QFY16812.1]
  C2D63_23220 (TreC) [QFY19376.1]
  C2D63_00915 [QFY15310.1]
  C2D63_12175 [QFY17371.1]
GH18
  C2D63_15260 [QFY17944.1]
GH19
  C2D63_15475 [QFY17985.1]
GH23
  C2D63_24245 [QFY19563.1]
  C2D63_06330 [QFY16314.1]
  C2D63_03795 [QFY15841.1]
  C2D63_09730 [QFY16926.1]
  C2D63_21925 [QFY20058.1]
GH23+CBM50+CBM50
  C2D63_20715 [QFY18936.1]
GH31
  C2D63_17210 [QFY18303.1]
  C2D63_00490 [QFY15233.1]
GH32
  C2D63_04430 [QFY19901.1]
  C2D63_19075 [QFY18633.1]
GH36
  C2D63_25515 [QFY19780.1]
GH37
  C2D63_09740 (TreA) [QFY16928.1]
  C2D63_01290 (TreF) [QFY15377.1]
GH42
  C2D63_19640 [QFY18736.1]
GH43
  C2D63_21305 [QFY19037.1]
GH43+CBM91
  C2D63_03675 [QFY15822.1]
  C2D63_22615 [QFY19270.1]
GH53
  C2D63_19645 [QFY18737.1]
GH77
  C2D63_01725 [QFY15461.1]
GH78
  C2D63_12245 [QFY17385.1]
GH102
  C2D63_04855 [QFY16043.1]
GH103
  C2D63_05525 [QFY16172.1]
GH105
  C2D63_09270 [QFY16842.1]
GH186
  C2D63_16075 (MdoG) [QFY18096.1]
  C2D63_11625 (MdoD) [QFY17269.1]
GHnc
  C2D63_00925 [QFY15311.1]
  C2D63_14760 [QFY17850.1]
  C2D63_08735 [QFY16751.1]
  C2D63_22775 [QFY19296.1]
  C2D63_15900 [QFY19996.1]
GT1
  C2D63_27175 [QFY20271.1]
  C2D63_08795 [QFY16760.1]
GT2
  C2D63_14565 [QFY17817.1]
  C2D63_00725 [QFY15275.1]
  C2D63_08395 [QFY16688.1]
  C2D63_08415 [QFY16692.1]
  C2D63_16070 [QFY18095.1]
  C2D63_00790 [QFY15286.1]
  C2D63_23885 (PgaC) [QFY19497.1]
  C2D63_00715 [QFY15273.1]
  C2D63_01210 (BcsA) [QFY15363.1]
  C2D63_01415 [QFY15400.1]
  C2D63_01160 (BcsA) [QFY15354.1]
  C2D63_08405 [QFY16690.1]
GT4
  C2D63_08335 [QFY16677.1]
  C2D63_08310 [QFY16673.1]
  C2D63_00730 [QFY15276.1]
  C2D63_00735 [QFY15277.1]
  C2D63_08400 [QFY16689.1]
GT4+GT2
  C2D63_22635 [QFY19273.1]
GT5
  C2D63_01680 [QFY15452.1]
GT9
  C2D63_00765 [QFY15281.1]
  C2D63_00770 [QFY15282.1]
  C2D63_15360 [QFY17964.1]
  C2D63_00740 (RfaQ) [QFY15278.1]
  C2D63_00750 (fragment) [QFY19873.1]
GT19
  C2D63_20875 [QFY18957.1]
GT20
  C2D63_09255 [QFY16839.1]
GT26
  C2D63_25025 [QFY19693.1]
GT28
  C2D63_21405 (MurG) [QFY19057.1]
GT30
  C2D63_00720 [QFY15274.1]
GT35
  C2D63_01685 [QFY15453.1]
  C2D63_16430 [QFY18162.1]
  C2D63_01720 [QFY15460.1]
GT51
  C2D63_21035 (MrcB) [QFY18988.1]
  C2D63_01820 [QFY15478.1]
  C2D63_06500 [QFY16346.1]
  C2D63_02640 [QFY15629.1]
GT56
  C2D63_25035 [QFY19695.1]
GT73
  C2D63_00760 [QFY15280.1]
GT83
  C2D63_01430 [QFY15403.1]
GT111+GT8
  C2D63_08385 [QFY16686.1]
GT119
  C2D63_21410 [QFY19058.1]
  C2D63_18210 [QFY18472.1]
GT120
  C2D63_25030 [QFY19694.1]
GT121
  C2D63_00755 [QFY19874.1]
  C2D63_08305 [QFY16672.1]
PL22
  C2D63_04405 [QFY15957.1]
CE4
  C2D63_12475 [QFY17429.1]
CE4+GH153
  C2D63_23880 (PgaB) [QFY20077.1]
CE8
  C2D63_17560 [QFY18369.1]
CE9
  C2D63_18040 [QFY18448.1]
CE11
  C2D63_21375 (LpxC) [QFY19051.1]
CBM34+GH13
  C2D63_20090 [QFY18823.1]
CBM41+CBM48+GH13
  C2D63_21060 [QFY18992.1]
CBM48+GH13
  C2D63_01665 [QFY15449.1]
  C2D63_01670 [QFY15450.1]
CBM50
  C2D63_05175 [QFY16105.1]
  C2D63_09360 [QFY16859.1]
  C2D63_04145 [QFY15910.1]
  C2D63_12810 [QFY17491.1]
CBM50+CBM50
  C2D63_14450 [QFY17797.1]
  C2D63_14465 [QFY17798.1]